Organism: Edwardsiella tarda ATCC 23685
Category: Metabolite Pathway / Metabolic
Propagated by homology from SMP0000814

Description
E. coli is able to utilize L-ascorbate (vitamin C) as the sole source of carbon under anaerobic and aerobic conditions. Ascorbic acid in the cytoplasm is processed through a spontaneous reaction with a hydrogen ion and hydrogen peroxide, producing water, dehydroascorbic acid and ascorbic acid. Dehydroascorbic acid reacts with water spontaneously producing an isomer, dehydroascorbate (bicyclic form). The compound then loses a hydrogen ion resulting in a 2,3-Diketo-L-gulonate which is then reduced through a NADH dependent 2,3 diketo-L-gulonate reductase, releasing a NAD and 3-Dehydro-L-gulonate. 3-Dehydro-L-gulonate is phosphorylated through an ATP mediated L-xylulose/3-keto-L-gulonate kinase resulting in an ADP, hydrogen ion and a 3-Keto-L-gulonate 6 phosphate. L-ascorbate can also be imported and converted to L-ascorbate-6-phosphate by the L-ascorbate PTS transporter. L-ascorbate-6-phosphate reacts with a probable L-ascorbate-6-phosphate lactonase ulaG, resulting in a 3-keto-L-gulonate 6-phosphate. The compound 3-keto-L-gulonate 6-phosphate can then be processed aerobically or anaerobically. Aerobic: 3-keto-L-gulonate 6-phosphate is decarboxylated by a 3-keto-L-gulonate-6-phosphate decarboxylase ulaD, releasing carbon dioxide and L-xylulose-5-phosphate, which is then changed into an isomer by L-ribulose-5-phosphate 3-epimerase ulaE, resulting in L-ribulose 5-phosphate. The product also changes into a different isomer through a L-ribulose-5-phosphate 4-epimerase ulaF resulting in Xylulose 5-phosphate, which is finally used as part of the pentose phosphate pathway. Anaerobic: 3-keto-L-gulonate 6-phosphate is decarboxylated by 3-keto-L-gulonate 6-phosphate decarboxylase sgbH, releasing carbon dioxide and L-xylulose-5-phosphate, which is changed into an isomer by predicted L-xylulose 5-phosphate 3-epimerase, resulting in L-ribulose 5-phosphate. The product again changes into a different isomer through a L-ribulose-5-phosphate 4-epimerase resulting in Xylulose 5-phosphate. Xylulose 5-phosphate then continues as part of the pentose phosphate pathway. Expression of the ula regulon is regulated by the L-ascorbate 6-phosphate-binding repressor UlaR and by cAMP-CRP. Under aerobic conditions, metabolism of L-ascorbate is hindered by the special reactivity and toxicity of this compound in the presence of oxygen.

Reactions among these elements
1. Hydrogen peroxide + Hydrogen Ion + 2 Ascorbic acid => Dehydroascorbic acid + Ascorbic acid + 2 Water
2. Dehydroascorbic acid => 2,3-Diketo-L-gulonate + Hydrogen Ion
3. Dehydroascorbic acid + Water => dehydroascorbate (bicyclic form)
4. dehydroascorbate (bicyclic form) => Hydrogen Ion + 2,3-Diketo-L-gulonate

Proteins
Hydroxyacylglutathione hydrolase; Glycerol kinase; L-fuculose phosphate aldolase; Phosphocarrier protein HPr; Phosphotransferase

Genes in the diagram
fucA, ptsH

Compounds and other labels in the diagram
2,3-Diketo-L-gulonate; 3-Dehydro-L-gulonate; 3-keto-L-gulonate 6-phosphate; Adenosine diphosphate; Adenosine triphosphate; Ascorbic acid; Carbon dioxide; dehydroascorbate (bicyclic form); Dehydroascorbic acid; Hydrogen Ion; Hydrogen peroxide; L-ascorbate 6-phosphate;  L-ribulose 5-phosphate; L-xylulose -5-phosphate; NAD; NADH; Phosphate; Water; Xylulose 5-phosphate

Pathway: Ascorbate Metabolism (SMP0385869, PW394405)